A KEGG organism pathway
Organism: Endosymbiont of unidentified scaly snail isolate Monju (Prokaryotes > Bacteria > other Gammaproteobacteria > unclassified Gammaproteobacteria)
The steps and any description are KEGG's general ones. This genome's genes are matched to them by orthology.

Reactions:
- L-Leucine <=> 4-Methyl-2-oxopentanoate. L-Leucine + 2-Oxoglutarate <=> 4-Methyl-2-oxopentanoate + L-Glutamate (R01090, EC 2.6.1.42). Catalysed by branched-chain amino acid aminotransferase: EBS_1057, EBS_1955.
- Enzyme N6-(dihydrolipoyl)lysine => Enzyme N6-(lipoyl)lysine. Enzyme N6-(dihydrolipoyl)lysine + NAD+ <=> Enzyme N6-(lipoyl)lysine + NADH + H+ (R07618, EC 1.8.1.4). Catalysed by dihydrolipoyl dehydrogenase: EBS_0558, EBS_1470.
- 2-Methylbut-2-enoyl-CoA => (2S,3S)-3-Hydroxy-2-methylbutanoyl-CoA. (2S,3S)-3-Hydroxy-2-methylbutanoyl-CoA <=> 2-Methylbut-2-enoyl-CoA + H2O (R04204, EC 4.2.1.17). Catalysed by 3-hydroxyacyl-CoA dehydrogenase / enoyl-CoA hydratase / 3-hydroxybutyryl-CoA epimerase: EBS_1158.
- (2S,3S)-3-Hydroxy-2-methylbutanoyl-CoA <=> 2-Methylacetoacetyl-CoA. (2S,3S)-3-Hydroxy-2-methylbutanoyl-CoA + NAD+ <=> 2-Methylacetoacetyl-CoA + NADH + H+ (R04203, EC 1.1.1.35). Catalysed by 3-hydroxyacyl-CoA dehydrogenase / enoyl-CoA hydratase / 3-hydroxybutyryl-CoA epimerase: EBS_1158.
- Acetyl-CoA <=> Acetoacetyl-CoA. 2 Acetyl-CoA <=> CoA + Acetoacetyl-CoA (R00238, EC 2.3.1.9). Catalysed by acetyl-CoA C-acetyltransferase: atoB (EBS_1710).
- 2-Methylprop-2-enoyl-CoA => (S)-3-Hydroxyisobutyryl-CoA. 2-Methylprop-2-enoyl-CoA + H2O <=> (S)-3-Hydroxyisobutyryl-CoA (R04224, EC 4.2.1.17). Catalysed by 3-hydroxyacyl-CoA dehydrogenase / enoyl-CoA hydratase / 3-hydroxybutyryl-CoA epimerase: EBS_1158.
- (S)-3-Hydroxyisobutyrate <=> (S)-Methylmalonate semialdehyde. (S)-3-Hydroxyisobutyrate + NAD+ <=> (S)-Methylmalonate semialdehyde + NADH + H+ (R05066, EC 1.1.1.31). Catalysed by 3-hydroxyisobutyrate dehydrogenase: mmsB (EBS_2066).
- 3-Methylcrotonyl-CoA <=> 3-Hydroxyisovaleryl-CoA. 3-Hydroxyisovaleryl-CoA <=> 3-Methylcrotonyl-CoA + H2O (R04137, EC 4.2.1.17). Catalysed by 3-hydroxyacyl-CoA dehydrogenase / enoyl-CoA hydratase / 3-hydroxybutyryl-CoA epimerase: EBS_1158.
- Acetoacetate => Acetoacetyl-CoA. ATP + Acetoacetate + CoA <=> AMP + Diphosphate + Acetoacetyl-CoA (R01357, EC 6.2.1.16). Catalysed by acetoacetyl-CoA synthetase: acsA (EBS_1711).
- L-Valine <=> 3-Methyl-2-oxobutanoic acid. L-Valine + 2-Oxoglutarate <=> 3-Methyl-2-oxobutanoic acid + L-Glutamate (R01214, EC 2.6.1.42). Catalysed by branched-chain amino acid aminotransferase: EBS_1057, EBS_1955.
- L-Isoleucine <=> (S)-3-Methyl-2-oxopentanoic acid. L-Isoleucine + 2-Oxoglutarate <=> (S)-3-Methyl-2-oxopentanoic acid + L-Glutamate (R02199, EC 2.6.1.42). Catalysed by branched-chain amino acid aminotransferase: EBS_1057, EBS_1955.

The pathway described above: Valine, leucine and isoleucine degradation - Endosymbiont of unidentified scaly snail isolate Monju
KEGG pathway enm00280
Class: Metabolism > Amino acid metabolism
